Organism: Chitinophaga rupis. Proteins placed by automatic annotation (unreviewed entries).

Sub-pathway: phosphatidylethanolamine from CDP-diacylglycerol
Step 2 of 2: phosphatidylserine decarboxylase (EC 4.1.1.65). Genes: psd (SAMN04488505_101856, A0A1H7JT04)
  a 1,2-diacyl-sn-glycero-3-phospho-L-serine + H(+) = a 1,2-diacyl-sn-glycero-3-phosphoethanolamine + CO2 [RHEA:20828]

Pathway: phosphatidylethanolamine biosynthesis (phospholipid metabolism) in Chitinophaga rupis.
